EMBL GEMs Parafilimonas terrae DSM 28286: Methylglyoxal Metabolism
Organism: Parafilimonas terrae DSM 28286
4 reactions and 3 genes.
The model file names no subsystems; reactions are grouped by the subsystem or pathway that their identifiers have in BiGG, VMH, KEGG or MetaCyc, so a group may be only a fragment of its pathway.

- H2O + (R)-S-Lactoylglutathione → Reduced glutathione + H+ + D-Lactate in the cytosol. Hydroxyacylglutathione hydrolase (EC 3.1.2.6), encoded by WP_090662587.1.
- H+ + D-Lactaldehyde + NADH ⇌ (R)-Propane-1,2-diol + NAD+ in the cytosol. Lacaldehyde reductase (R-propane-1,2-diol forming) (EC 1.1.1.77), no gene assigned.
- Dihydroxyacetone phosphate → Methylglyoxal + Phosphate in the cytosol. Methylglyoxal synthase (EC 4.2.3.3), encoded by WP_090659438.1 (can also be spontaneous).
- H+ + Methylglyoxal + NADPH → Acetol + NADP+ in the cytosol. Aldose reductase (methylglyoxal) (EC 1.1.1.-), encoded by WP_090658204.1.

Genes: WP_090658204.1, WP_090662587.1, WP_090659438.1